Organism: Pandoraea anapnoica. Proteins placed by automatic annotation (unreviewed entries).

Sub-pathway: 7,8-dihydroneopterin triphosphate from GTP
Step 1 of 1: GTP cyclohydrolase I (EC 3.5.4.16). Genes: PAN31117_01824 (A0A5E4ZYC7), folE (PAN31117_04250, A0A5E5AEJ7), folE2 (PAN31117_04188, A0A5E5AFF8)
  GTP + H2O = 7,8-dihydroneopterin 3'-triphosphate + formate + H(+) [RHEA:17473]

Pathway: 7,8-dihydroneopterin triphosphate biosynthesis (cofactor biosynthesis) in Pandoraea anapnoica.
